Organism: Rattus norvegicus (translated from human by orthology)
Evidence: text mining, prediction, high-throughput screens or automatic expansion of pathway diagrams; not curated as such by hand

Text-mined or predicted regulation:
- A6J4J4 acts on [this gene product] [RLIMS-P; PMID 29203878]
- A6HJ62 induces transcription of [this gene product] [ExTRI; PMID 10373481, 10674400, 10803577, 11092411, 11564677, 12683938, 12970402, 14532269, 15677453, 17412814, 18388193, 19819986, 22166977, 22698918, 7744007, 8732682]
- Stat5b induces transcription of [this gene product] [ExTRI; PMID 10373481, 11517160, 11562369, 12127257, 12588773, 12682066, 14532269, 15677453, 16339156, 20378540, 20702579, 9231797]
- Pitx2 (Pituitary homeobox 2) induces transcription of [this gene product] [ExTRI; PMID 12130547, 20978111, 8782080]
- A6K7B1 induces transcription of [this gene product] [ExTRI; PMID 11562369, 12865419]
- A6KC47 induces transcription of [this gene product] [ExTRI, GEREDB; PMID 23770368, 9647787]
- Id2 (DNA-binding protein inhibitor ID-2) activates (majority of sources) or inhibits [this gene product] [ExTRI, GEREDB; PMID 19010462, 20876741]
- Pgr induces transcription of [this gene product] [GEREDB; PMID 15046957, 7113584]
- Tp53 (Cellular tumor antigen p53) induces transcription of [this gene product] [ExTRI, GEREDB; PMID 23940366, 9360971]
- A0A0G2JSI8 induces transcription of [this gene product] [ExTRI; PMID 2550324]
- A0A8I6A7Z0 induces transcription of [this gene product] [ExTRI; PMID 8384988]
- A0A8J8XG14 induces transcription of [this gene product] [ExTRI; PMID 17998942]
- A6HB98 induces transcription of [this gene product] [GEREDB; PMID 16188257]
- A6HBN7 induces transcription of [this gene product] [GEREDB; PMID 17706597]
- A6JNM5 induces transcription of [this gene product] [ExTRI; PMID 17998942]
- A6KIA1 induces transcription of [this gene product] [ExTRI; PMID 8370519]
- Atf3 (Cyclic AMP-dependent transcription factor ATF-3) induces transcription of [this gene product] [ExTRI; PMID 16326703]
- Bcl6 induces transcription of [this gene product] [ExTRI; PMID 19406940]
- Cebpd (CCAAT/enhancer-binding protein delta) induces transcription of [this gene product] [ExTRI; PMID 10531366]
- Ddit3 induces transcription of [this gene product] [ExTRI; PMID 11297545]
- Dnmt3a (DNA (cytosine-5)-methyltransferase 3A) induces transcription of [this gene product] [ExTRI; PMID 17998942]
- Egr1 induces transcription of [this gene product] [ExTRI, HOCOMOCO, PAZAR, DoRothEA confidence C; PMID 9813041]
- Erf induces transcription of [this gene product] [ExTRI; PMID 9822660]
- Hand1 (Heart- and neural crest derivatives-expressed protein 1) induces transcription of [this gene product] [GEREDB; PMID 12017545]
- Hoxb7 (Homeobox protein Hox-B7) induces transcription of [this gene product] [ExTRI; PMID 1976240]
- Ncor1 induces transcription of [this gene product] [ExTRI; PMID 11073444]
- Neurod1 (Neurogenic differentiation factor 1) induces transcription of [this gene product] [ExTRI; PMID 22581457]
- Nfkb1 induces transcription of [this gene product] [ExTRI; PMID 18719026]
- Onecut1 induces transcription of [this gene product] [ExTRI; PMID 10803577]
- Otx1 induces transcription of [this gene product] [GEREDB; PMID 9477321]
- Pax6 (Paired box protein Pax-6) induces transcription of [this gene product] [GEREDB; PMID 15161860]
- Pou4f2 (POU domain, class 4, transcription factor 2) induces transcription of [this gene product] [ExTRI; PMID 2550324]
- Rara induces transcription of [this gene product] [ExTRI; PMID 8625613]
- Rela induces transcription of [this gene product] [ExTRI; PMID 18719026]
- Sp3 induces transcription of [this gene product] [ExTRI; PMID 10698168]
- Tbp induces transcription of [this gene product] [GEREDB; PMID 12878587]
- Transcription factors without a cited paper, each regulates transcription of [this gene product]: A0A8I5ZMQ8 [ENCODE-proximal, JASPAR, PAZAR, DoRothEA confidence C]; A6KCI3, Usf2 [RegNetwork, TRED, DoRothEA confidence D]; Ebf1, Rad21 [ENCODE-proximal]; Prdm14, Tfap2c [PAZAR, DoRothEA confidence D]

Target: Gh1
Identifier: P01244
Protein name: Somatotropin